Organism: Cellulomonas biazotea. Proteins placed by automatic annotation (unreviewed entries).

Member: D-alanine--D-alanine ligase (EC 6.3.2.4). Genes: ddl (CBZ_01530, A0A402DLU3), ddlA (CBZ_03670, A0A402DMG1)
  2 D-alanine + ATP = D-alanyl-D-alanine + ADP + phosphate + H(+) [RHEA:11224]
Member: UDP-N-acetylmuramate dehydrogenase (EC 1.3.1.98). Genes: murB (CBZ_34330, A0A402DW81)
  UDP-N-acetyl-alpha-D-muramate + NADP(+) = UDP-N-acetyl-3-O-(1-carboxyvinyl)-alpha-D-glucosamine + NADPH + H(+) [RHEA:12248]
Member: glutamate racemase (EC 5.1.1.3). Genes: murI (CBZ_10860, A0A402DPH6)
  L-glutamate = D-glutamate [RHEA:12813]
Member: UDP-N-acetylmuramoyl-L-alanine--D-glutamate ligase (EC 6.3.2.9). Genes: murD (CBZ_08230, A0A402DNR3)
  UDP-N-acetyl-alpha-D-muramoyl-L-alanine + D-glutamate + ATP = UDP-N-acetyl-alpha-D-muramoyl-L-alanyl-D-glutamate + ADP + phosphate + H(+) [RHEA:16429]
Member: UDP-N-acetylglucosamine 1-carboxyvinyltransferase (EC 2.5.1.7). Genes: murA (CBZ_01490, A0A402DLU1)
  phosphoenolpyruvate + UDP-N-acetyl-alpha-D-glucosamine = UDP-N-acetyl-3-O-(1-carboxyvinyl)-alpha-D-glucosamine + phosphate [RHEA:18681]
Member: UDP-N-acetylmuramate--L-alanine ligase (EC 6.3.2.8). Genes: murC (CBZ_08200, A0A402DNR5)
  UDP-N-acetyl-alpha-D-muramate + L-alanine + ATP = UDP-N-acetyl-alpha-D-muramoyl-L-alanine + ADP + phosphate + H(+) [RHEA:23372]
Member: UDP-N-acetylmuramoyl-tripeptide--D-alanyl-D-alanine ligase (EC 6.3.2.10). Genes: murF (CBZ_08250, A0A402DNR6)
  D-alanyl-D-alanine + UDP-N-acetyl-alpha-D-muramoyl-L-alanyl-gamma-D-glutamyl-meso-2,6-diaminopimelate + ATP = UDP-N-acetyl-alpha-D-muramoyl-L-alanyl-gamma-D-glutamyl-meso-2,6-diaminopimeloyl-D-alanyl-D-alanine + ADP + phosphate + H(+) [RHEA:28374]
Member: phospho-N-acetylmuramoyl-pentapeptide-transferase (EC 2.7.8.13). Genes: mraY (CBZ_08240, A0A402DNT0)
  UDP-N-acetyl-alpha-D-muramoyl-L-alanyl-gamma-D-glutamyl-meso-2,6-diaminopimeloyl-D-alanyl-D-alanine + di-trans,octa-cis-undecaprenyl phosphate = di-trans,octa-cis-undecaprenyl diphospho-N-acetyl-alpha-D-muramoyl-L-alanyl-D-glutamyl-meso-2,6-diaminopimeloyl-D-alanyl-D-alanine + UMP [RHEA:28386]
Member: undecaprenyldiphospho-muramoylpentapeptide beta-N-acetylglucosaminyltransferase (EC 2.4.1.227). Genes: murG (CBZ_08210, A0A402DNR1)
  di-trans,octa-cis-undecaprenyl diphospho-N-acetyl-alpha-D-muramoyl-L-alanyl-D-glutamyl-meso-2,6-diaminopimeloyl-D-alanyl-D-alanine + UDP-N-acetyl-alpha-D-glucosamine = di-trans,octa-cis-undecaprenyl diphospho-[N-acetyl-alpha-D-glucosaminyl-(1->4)]-N-acetyl-alpha-D-muramoyl-L-alanyl-D-glutamyl-meso-2,6-diaminopimeloyl-D-alanyl-D-alanine + UDP + H(+) [RHEA:31227]
Other members. Genes: murE (CBZ_08260, A0A402DNS0)

Pathway: peptidoglycan biosynthesis (cell wall biogenesis) in Cellulomonas biazotea.
